L-valine biosynthesis in Prevotella vespertina

Class: Amino-acid biosynthesis. Proteins placed by automatic annotation (unreviewed entries).

Sub-pathway: L-valine from pyruvate
Step 4 of 4: branched-chain-amino-acid transaminase (EC 2.6.1.42). Genes: F0475_05830 (A0A7C9HDZ2)
  L-isoleucine + 2-oxoglutarate = (S)-3-methyl-2-oxopentanoate + L-glutamate [RHEA:24801]
  L-leucine + 2-oxoglutarate = 4-methyl-2-oxopentanoate + L-glutamate [RHEA:18321]
  L-valine + 2-oxoglutarate = 3-methyl-2-oxobutanoate + L-glutamate [RHEA:24813]
